Organism: Eucalyptus grandis
Source: MapMan bin assignment (PLAZA 5.0)

MRNA enzyme (1):
Eucgr.K02998

MRNA cap methyltransferase (2):
LOC104450185, LOC104454121

CBP80-CBP20 mRNA Cap-Binding complex (3):
LOC104433862, LOC104424939, Eucgr.B03714

MapMan bin: RNA processing > RNA 5'-end capping
Identifier: 16.1
Parent bin: RNA processing
Child terms with annotated genes: RNA processing > RNA 5'-end capping > mRNA capping enzyme (1); RNA processing > RNA 5'-end capping > mRNA cap methyltransferase (2); RNA processing > RNA 5'-end capping > CBP80-CBP20 mRNA Cap-Binding complex (CBC) (3)
